Phytohormone action > abscisic acid > perception and signalling > receptor activities > cytoplasm-localized receptor complex > regulatory phosphatase component
Glycine max, MapMan bin assignment (MapMan store resource 533)

Identifier: 11.1.2.1.1.2
Parent bin: Phytohormone action > abscisic acid > perception and signalling > receptor activities > cytoplasm-localized receptor complex

Genes assigned to this bin (8):
LOC100812974 LOC100791754 LOC100803764 LOC100789207 LOC100803321 LOC100805281 LOC102662702 LOC100802159
